Phospholipid biosynthesis in Solimonas K1W22B-7

Genome GCF_003428335.1 (Gammaproteobacteria); 7 of 8 orthologous groups present.

- PlsB, Glycerol-3-phosphate O-acyltransferase (COG2937; EC 2.3.1.15): D0B54_RS21435 (WP_117293977.1, 614 aa), D0B54_RS22145 (WP_117294235.1, 842 aa)
  sn-glycerol 3-phosphate + an acyl-CoA = a 1-acyl-sn-glycero-3-phosphate + CoA
- PlsC, 1-acyl-sn-glycerol-3-phosphate acyltransferase (COG0204; EC 2.3.1.51): D0B54_RS03160 (WP_117289098.1, 284 aa), D0B54_RS04205 (WP_205527267.1, 285 aa), D0B54_RS06595 (WP_117290357.1, 254 aa), D0B54_RS08140 (WP_117290843.1, 216 aa), D0B54_RS09000 (WP_117291004.1, 306 aa), D0B54_RS11640 (WP_205527332.1, 260 aa), D0B54_RS17310 (WP_117292510.1, 259 aa), D0B54_RS20645 (WP_117293710.1, 627 aa), D0B54_RS22060 (WP_117294202.1, 283 aa), D0B54_RS24475 (WP_162932612.1, 488 aa)
  a 1-acyl-sn-glycero-3-phosphate + an acyl-CoA = a 1,2-diacyl-sn-glycero-3-phosphate + CoA
- CdsA, CDP-diglyceride synthetase (COG0575; EC 2.7.7.41): D0B54_RS09890 (WP_117291169.1, 271 aa)
  a 1,2-diacyl-sn-glycero-3-phosphate + CTP + H(+) = a CDP-1,2-diacyl-sn-glycerol + diphosphate
- Cls, Phosphatidylserine/phosphatidylglycerophosphate/cardiolipin synthase (COG1502; EC 2.7.8.8): D0B54_RS05170 (WP_117289835.1, 488 aa), D0B54_RS21950 (WP_117294158.1, 413 aa), D0B54_RS23190 (WP_117294635.1, 483 aa)
  a CDP-1,2-diacyl-sn-glycerol + L-serine = a 1,2-diacyl-sn-glycero-3-phospho-L-serine + CMP + H(+)
- Psd, Phosphatidylserine decarboxylase (COG0688; EC 4.1.1.65): D0B54_RS12645 (WP_117291678.1, 296 aa)
  a 1,2-diacyl-sn-glycero-3-phospho-L-serine + H(+) = a 1,2-diacyl-sn-glycero-3-phosphoethanolamine + CO2
- PgsA, Phosphatidylglycerophosphate synthase (COG0558; EC 2.7.8.5): D0B54_RS12035 (WP_205527371.1, 189 aa)
  a CDP-1,2-diacyl-sn-glycerol + sn-glycerol 3-phosphate = a 1,2-diacyl-sn-glycero-3-phospho-(1'-sn-glycero-3'-phosphate) + CMP + H(+)
- PgpA, Phosphatidylglycerophosphatase A (COG1267; EC 3.1.3.27): D0B54_RS13435 (WP_117291821.1, 176 aa)
  a 1,2-diacyl-sn-glycero-3-phospho-(1'-sn-glycero-3'-phosphate) + H2O = a 1,2-diacyl-sn-glycero-3-phospho-(1'-sn-glycerol) + phosphate
Not found in this genome: PgpB (COG0671)
